# FAM20B
Organism: Homo sapiens
Evidence: text mining, prediction, high-throughput screens or automatic expansion of pathway diagrams; not curated as such by hand
Identifier: O75063
Protein name: Glycosaminoglycan xylosylkinase

Text-mined or predicted regulation:
TP53 (Cellular tumor antigen p53) regulates transcription of FAM20B [PAZAR, DoRothEA confidence D; PMID 21394211]
Transcription factors without a cited paper, each regulates transcription of FAM20B: CTCF [ARACNe-GTEx, PAZAR, DoRothEA confidence D]; E2F1, ZBTB7A [ENCODE-proximal]; E2F4, FOS, GATA2, GATA3, HNF4A, STAT1 [PAZAR, DoRothEA confidence D]; EGR1 [ENCODE-proximal, PAZAR, DoRothEA confidence D]; THAP1 [ARACNe-GTEx, HOCOMOCO, ReMap, DoRothEA confidence B]; ZNF24 [ReMap, DoRothEA confidence D]